Organism: Crocodylus porosus. Proteins placed by automatic annotation (unreviewed entries).

Member: prostaglandin-E synthase (EC 5.3.99.3). Genes: PTGES2 (A0A7M4DWN1)
  prostaglandin H2 = prostaglandin E2 [RHEA:12893]
  prostaglandin H2 = (12S)-hydroxy-(5Z,8E,10E)-heptadecatrienoate + malonaldehyde [RHEA:48644]
Member. Genes: PTGS1 (A0A7M4EXB9), PTGS2 (A0A7M4G096)
  (9Z,12Z)-octadecadienoate + AH2 + O2 = (9R)-hydroxy-(10E,12Z)-octadecadienoate + A + H2O [RHEA:75447]
  (9Z,12Z)-octadecadienoate + AH2 + O2 = (9S)-hydroxy-(10E,12Z)-octadecadienoate + A + H2O [RHEA:75459]
  (9Z,12Z)-octadecadienoate + AH2 + O2 = (13S)-hydroxy-(9Z,11E)-octadecadienoate + A + H2O [RHEA:75451]
  (9Z,12Z)-octadecadienoate + AH2 + O2 = (13R)-hydroxy-(9Z,11E)-octadecadienoate + A + H2O [RHEA:75455]
Member. Genes: PTGS1 (A0A7M4EVC3)
  (9Z,12Z)-octadecadienoate + AH2 + O2 = (13S)-hydroxy-(9Z,11E)-octadecadienoate + A + H2O [RHEA:75451]
  (9Z,12Z)-octadecadienoate + AH2 + O2 = (13R)-hydroxy-(9Z,11E)-octadecadienoate + A + H2O [RHEA:75455]
  (9Z,12Z)-octadecadienoate + AH2 + O2 = (9R)-hydroxy-(10E,12Z)-octadecadienoate + A + H2O [RHEA:75447]
  (9Z,12Z)-octadecadienoate + AH2 + O2 = (9S)-hydroxy-(10E,12Z)-octadecadienoate + A + H2O [RHEA:75459]
Member. Genes: PTGS1 (A0A7M4EVE6), PTGS2 (A0A7M4F8W2)
  (9Z,12Z)-octadecadienoate + AH2 + O2 = (9S)-hydroxy-(10E,12Z)-octadecadienoate + A + H2O [RHEA:75459]
  (9Z,12Z)-octadecadienoate + AH2 + O2 = (13S)-hydroxy-(9Z,11E)-octadecadienoate + A + H2O [RHEA:75451]
  (9Z,12Z)-octadecadienoate + AH2 + O2 = (13R)-hydroxy-(9Z,11E)-octadecadienoate + A + H2O [RHEA:75455]
  (9Z,12Z)-octadecadienoate + AH2 + O2 = (9R)-hydroxy-(10E,12Z)-octadecadienoate + A + H2O [RHEA:75447]

Pathway: prostaglandin biosynthesis (lipid metabolism) in Crocodylus porosus.
